Vitamin B6 metabolism - Nitratireductor thuwali
KEGG pathway ntu00750
Organism: Nitratireductor thuwali (Prokaryotes > Bacteria > Alphaproteobacteria > Nitratireductor)
Genes are placed on KEGG's reference pathway by orthology. The organism may not use every step.
Class: Metabolism > Metabolism of cofactors and vitamins

Pyridoxal phosphate biosynthesis, erythrose-4P => pyridoxal-P (module M00124, partly present)
Step 1: D-Erythrose 4-phosphate <=> 4-Phospho-D-erythronate. Reaction R01825. No gene is listed for this step.
Step 2: 4-Phospho-D-erythronate <=> 2-Oxo-3-hydroxy-4-phosphobutanoate. Reaction R04210. No gene is listed for this step.
Step 3: 2-Oxo-3-hydroxy-4-phosphobutanoate <=> O-Phospho-4-hydroxy-L-threonine. O-Phospho-4-hydroxy-L-threonine + 2-Oxoglutarate <=> 2-Oxo-3-hydroxy-4-phosphobutanoate + L-Glutamate (R05085, EC 2.6.1.52). Catalysed by phosphoserine aminotransferase: serC (NTH_01702).
Step 4: O-Phospho-4-hydroxy-L-threonine => 2-Amino-3-oxo-4-phosphonooxybutyrate. O-Phospho-4-hydroxy-L-threonine + NAD+ <=> 2-Amino-3-oxo-4-phosphonooxybutyrate + NADH + H+ (R05681, EC 1.1.1.262). Catalysed by 4-hydroxythreonine-4-phosphate dehydrogenase: pdxA (NTH_03535).
Step 5: 2-Amino-3-oxo-4-phosphonooxybutyrate => 3-Amino-2-oxopropyl phosphate. 2-Amino-3-oxo-4-phosphonooxybutyrate <=> 3-Amino-2-oxopropyl phosphate + CO2 (R07406, EC 1.1.1.262). Catalysed by 4-hydroxythreonine-4-phosphate dehydrogenase: pdxA.
Step 6: 3-Amino-2-oxopropyl phosphate => Pyridoxine phosphate. 3-Amino-2-oxopropyl phosphate + 1-Deoxy-D-xylulose 5-phosphate <=> Pyridoxine phosphate + Orthophosphate + 2 H2O (R05838, EC 2.6.99.2). Catalysed by pyridoxine 5-phosphate synthase: pdxJ (NTH_00526).
Step 7: Pyridoxine phosphate => Pyridoxal phosphate. Pyridoxine phosphate + Oxygen <=> Hydrogen peroxide + Pyridoxal phosphate (R00278, EC 1.4.3.5). Catalysed by pyridoxamine 5'-phosphate oxidase: pdxH (NTH_03249).

Further reactions
  O-Phospho-4-hydroxy-L-threonine => 4-Hydroxy-L-threonine. O-Phospho-4-hydroxy-L-threonine + H2O <=> 4-Hydroxy-L-threonine + Orthophosphate (R05086, EC 4.2.3.1). Catalysed by threonine synthase: thrC (NTH_03292).
  Pyridoxal => Pyridoxal phosphate. ATP + Pyridoxal <=> ADP + Pyridoxal phosphate (R00174, EC 2.7.1.35). Catalysed by pyridoxine kinase: pdxY (NTH_01891).
  Pyridoxine <=> Pyridoxal. Pyridoxine + Oxygen <=> Pyridoxal + Hydrogen peroxide (R01711, EC 1.4.3.5). Catalysed by pyridoxamine 5'-phosphate oxidase: pdxH.
  Pyridoxine => Pyridoxine phosphate. ATP + Pyridoxine <=> ADP + Pyridoxine phosphate (R01909, EC 2.7.1.35). Catalysed by pyridoxine kinase: pdxY.
  Pyridoxamine phosphate => Pyridoxal phosphate. Pyridoxamine phosphate + H2O + Oxygen <=> Pyridoxal phosphate + Ammonia + Hydrogen peroxide (R00277, EC 1.4.3.5). Catalysed by pyridoxamine 5'-phosphate oxidase: pdxH.
  Pyridoxamine <=> Pyridoxal. Pyridoxamine + H2O + Oxygen <=> Pyridoxal + Ammonia + Hydrogen peroxide (R01710, EC 1.4.3.5). Catalysed by pyridoxamine 5'-phosphate oxidase: pdxH.
  Pyridoxamine => Pyridoxamine phosphate. ATP + Pyridoxamine <=> ADP + Pyridoxamine phosphate (R02493, EC 2.7.1.35). Catalysed by pyridoxine kinase: pdxY.
